Lipid metabolism > lipid degradation > fatty acid degradation > core beta-oxidation > multifunctional enzyme (MFP)
Allium sativum, MapMan bin assignment (PLAZA 5.0)

Identifier: 5.7.3.2.2
Parent bin: Lipid metabolism > lipid degradation > fatty acid degradation > core beta-oxidation

Genes assigned to this bin (2):
- Asa6G02080
- Asa8G05466
